RNA processing > RNA chaperone activities > RNA chaperone (RZ1)
Panicum hallii, MapMan bin assignment (PLAZA 5.0)

Identifier: 16.7.2
Parent bin: RNA processing > RNA chaperone activities

Genes assigned to this bin (1):
- Pahal.9G134600
